Pathway: Drug metabolism - cytochrome P450 - Boleophthalmus pectinirostris (great blue-spotted mudskipper)
KEGG pathway bpec00982
Organism: Boleophthalmus pectinirostris (great blue-spotted mudskipper) (Eukaryotes > Animals > Fishes > other Teleostei)
Genes are placed on KEGG's reference pathway by orthology. The organism may not use every step.
Class: Metabolism > Xenobiotics biodegradation and metabolism

Reactions:
Morphine (BAN) => Morphine-3-glucuronide. Morphine + UDP-glucuronate <=> Morphine-3-glucuronide + UDP (R08262, EC 2.4.1.17). Catalysed by glucuronosyltransferase: 110156125, 110156832, 110157018, 110158398, 110158418, 110159890, 110160273, 110160274, 110167118, 110168330, 110169249, 110173467, 110173814.
Morphine (BAN) => Morphine-6-glucuronide. Morphine + UDP-glucuronate <=> Morphine-6-glucuronide + UDP (R08263, EC 2.4.1.17). Catalysed by glucuronosyltransferase: 110156125, 110156832, 110157018, 110158398, 110158418, 110159890, 110160273, 110160274, 110167118, 110168330, 110169249, 110173467, 110173814.
Codeine (USP) => Codeine-6-glucuronide. UDP-glucuronate + Codeine <=> UDP + Codeine-6-glucuronide (R08261, EC 2.4.1.17). Catalysed by glucuronosyltransferase: 110156125, 110156832, 110157018, 110158398, 110158418, 110159890, 110160273, 110160274, 110167118, 110168330, 110169249, 110173467, 110173814.
Tamoxifen (INN) => Tamoxifen N-oxide. Tamoxifen + Oxygen + NADPH + H+ <=> Tamoxifen N-oxide + NADP+ + H2O (R08266, EC 1.14.13.8). Catalysed by dimethylaniline monooxygenase (N-oxide forming) / hypotaurine monooxygenase: 110154692, 110154697, 110154707, 110154865, 110160377, 110162861.
Aldophosphamide => 4-Glutathionyl cyclophosphamide. Aldophosphamide + Glutathione <=> 4-Glutathionyl cyclophosphamide + H2O (R08280, EC 2.5.1.18). Catalysed by glutathione S-transferase: 110155315, 110156984, 110157007, gsta.1 (110157197), 110164685, gstr (110167168), 110167232, gstt1b (110167555), gstt2 (110169255), mgst1.2 (110172387), 110172878, mgst2 (110173541), mgst3a (110173562); glutathione S-transferase kappa 1: gstk1 (110163056).
Aldophosphamide => Alcophosphamide. Aldophosphamide + NADH + H+ <=> Alcophosphamide + NAD+ (R08281, EC 1.1.1.1). Catalysed by S-(hydroxymethyl)glutathione dehydrogenase / alcohol dehydrogenase: adh5 (110153671), 110153674, 110155256, 110155283, 110155303, 110162195.
Aldophosphamide => Carboxyphosphamide. Aldophosphamide + NAD+ + H2O <=> Carboxyphosphamide + NADH + H+ (R08282, EC 1.2.1.5). Catalysed by aldehyde dehydrogenase (NAD(P)+): aldh3b1 (110162488).
Aldophosphamide => Carboxyphosphamide. Aldophosphamide + NADP+ + H2O <=> Carboxyphosphamide + NADPH + H+ (R08283, EC 1.2.1.5). Catalysed by aldehyde dehydrogenase (NAD(P)+): aldh3b1.
2-Phenyl-1,3-propanediol monocarbamate => 3-Carbamoyl-2-phenylpropionaldehyde. 2-Phenyl-1,3-propanediol monocarbamate + NAD+ <=> 3-Carbamoyl-2-phenylpropionaldehyde + NADH + H+ (R08306, EC 1.1.1.1). Catalysed by S-(hydroxymethyl)glutathione dehydrogenase / alcohol dehydrogenase: adh5, 110153674, 110155256, 110155283, 110155303, 110162195.
3-Carbamoyl-2-phenylpropionaldehyde => 3-Carbamoyl-2-phenylpropionic acid. 3-Carbamoyl-2-phenylpropionaldehyde + NAD+ + H2O <=> 3-Carbamoyl-2-phenylpropionic acid + NADH + H+ (R08307, EC 1.2.1.5). Catalysed by aldehyde dehydrogenase (NAD(P)+): aldh3b1.
4-Hydroxy-5-phenyltetrahydro-1,3-oxazin-2-one => 5-Phenyl-1,3-oxazinane-2,4-dione. 4-Hydroxy-5-phenyltetrahydro-1,3-oxazin-2-one + NAD+ <=> 5-Phenyl-1,3-oxazinane-2,4-dione + NADH + H+ (R08310, EC 1.1.1.1). Catalysed by S-(hydroxymethyl)glutathione dehydrogenase / alcohol dehydrogenase: adh5, 110153674, 110155256, 110155283, 110155303, 110162195.
Didemethylcitalopram => Citalopram aldehyde. Didemethylcitalopram + H2O + Oxygen <=> Citalopram aldehyde + Ammonia + Hydrogen peroxide (R08348, EC 1.4.3.4). Catalysed by monoamine oxidase: maoa (110170548), si:ch211-127i16.2 (110172342).
Citalopram aldehyde => Citalopram propionic acid. Citalopram aldehyde + H2O + Oxygen <=> Citalopram propionic acid + Hydrogen peroxide (R08349, EC 1.2.3.1). Catalysed by aldehyde oxidase: aox6 (110175588), aox5 (110175628).
Demethylcitalopram => Citalopram aldehyde. Demethylcitalopram + Oxygen + H2O <=> Citalopram aldehyde + Methylamine + Hydrogen peroxide (R08347, EC 1.4.3.4). Catalysed by monoamine oxidase: maoa, si:ch211-127i16.2.
Citalopram (USP/INN) => Citalopram aldehyde. Citalopram + Oxygen + H2O <=> Citalopram aldehyde + Dimethylamine + Hydrogen peroxide (R08346, EC 1.4.3.4). Catalysed by monoamine oxidase: maoa, si:ch211-127i16.2.
